RNA processing > RNA modification > acetylation > tRNA/rRNA cytidine acetyltransferase
Triticum dicoccoides, MapMan bin assignment (PLAZA 5.0)

Identifier: 16.5.9.1
Parent bin: RNA processing > RNA modification > acetylation

Genes assigned to this bin (2):
- TRIDC4AG006050
- TRIDC4BG045790
